Pathway: Integrated stress response (ISR) signaling pathway - Salinivibrio proteolyticus
KEGG pathway spro04156
Organism: Salinivibrio proteolyticus (Prokaryotes > Bacteria > other Gammaproteobacteria > Salinivibrio)
The steps and any description are KEGG's general ones. This genome's genes are matched to them by orthology.
Class: Cellular Processes > Cell growth and death

## Genes
- htpG (N7E60_04995): molecular chaperone HtpG [K04079]
- N7E60_02020: tRNA-Ile [K14230]
- N7E60_04155: tRNA-Met [K14230]
- N7E60_08675: tRNA-Met [K14230]
- N7E60_08685: tRNA-Met [K14230]
- N7E60_08695: tRNA-Met [K14230]
- N7E60_08775: tRNA-Met [K14230]
- N7E60_11675: tRNA-Met [K14230]
- N7E60_13880: tRNA-Met [K14230]
- dnaK (N7E60_11385): molecular chaperone DnaK [K04043]
- groL (N7E60_08375): chaperonin GroEL [K04077; EC 5.6.1.7]
- groL (N7E60_12940): chaperonin GroEL [K04077; EC 5.6.1.7]
